# Protein biosynthesis > ribosome biogenesis > small ribosomal subunit (SSU) > SSU proteome > component RPS7

Organism: Cenchrus purpureus
Source: MapMan bin assignment (PLAZA 5.0)

Genes assigned to this bin (4):
GWHGAORA017840 GWHGAORA027223 GWHGAORA052577 GWHGAORA055650

Identifier: 17.1.3.1.8
Parent bin: Protein biosynthesis > ribosome biogenesis > small ribosomal subunit (SSU) > SSU proteome
